D-glucarate degradation in Nocardia terrae

Class: Carbohydrate acid metabolism. Proteins placed by automatic annotation (unreviewed entries).

Sub-pathway: 2,5-dioxopentanoate from D-glucarate
Step 2 of 2: 5-dehydro-4-deoxyglucarate dehydratase (EC 4.2.1.41). Genes: kdgD (GPX89_23990, A0A7K1V0Y2)
  5-dehydro-4-deoxy-D-glucarate + H(+) = 2,5-dioxopentanoate + CO2 + H2O [RHEA:24608]
